CTP biosynthesis via salvage pathway in Vibrio pectenicida

Class: Pyrimidine metabolism. Proteins placed by automatic annotation (unreviewed entries).

Sub-pathway: CTP from cytidine
Step 1 of 3: uridine/cytidine kinase (EC 2.7.1.48). Genes: udk (EJA03_06465, A0A3R9FQE6)
  uridine + ATP = UMP + ADP + H(+) [RHEA:16825]
  cytidine + ATP = CMP + ADP + H(+) [RHEA:24674]
